AGORA2 Actinomyces europaeus ACS 120 V Col10b: Glycine, serine, alanine, and threonine metabolism
Organism: Actinomyces europaeus ACS 120 V Col10b
11 reactions and 12 genes.

reaction | equation | compartment | EC | gene rule | PMID
ASPKi: aspartate kinase, irreversible | L-aspartate + ATP → 4-Phospho-L-aspartate + ADP | cytosol | - | HMPREF9238_RS04755 | -
ASAD: aspartate-semialdehyde dehydrogenase | L-Aspartate 4-semialdehyde + NADP+ + phosphate ⇌ 4-Phospho-L-aspartate + H+ + NADPH | cytosol | 1.2.1.11 | HMPREF9238_RS04750 | -
GCCc: glycine-cleavage complex | Dihydrolipolprotein + NAD+ → H+ + Lipoylprotein + NADH | cytosol | 1.8.1.4 | HMPREF9238_RS03320 | -
GHMT2r: Glycine Hydroxymethyltransferase, Reversible | L-serine + 5,6,7,8-Tetrahydrofolate ⇌ Glycine + H2O + 5,10-Methylenetetrahydrofolate | cytosol | 2.1.2.1 | HMPREF9238_RS07285 | -
HSDx: homoserine dehydrogenase (NADH) | L-homoserine + NAD+ ⇌ L-Aspartate 4-semialdehyde + H+ + NADH | cytosol | 1.1.1.3 | HMPREF9238_RS02550 | -
HSDy: homoserine dehydrogenase (NADPH) | L-homoserine + NADP+ ⇌ L-Aspartate 4-semialdehyde + H+ + NADPH | cytosol | 1.1.1.3 | HMPREF9238_RS02550 | -
HSK: homoserine kinase | ATP + L-homoserine → ADP + H+ + O-phosphonato-L-homoserine(2-) | cytosol | 2.7.1.39 | HMPREF9238_RS02545 | -
THRS: Threonine Synthase | H2O + O-phosphonato-L-homoserine(2-) → phosphate + L-threonine | cytosol | 4.2.3.1 | HMPREF9238_RS06495 | -
THRD_L: L-Threonine Deaminase | L-threonine → 2-Oxobutanoate + Ammonium | cytosol | 4.3.1.19 | HMPREF9238_RS02280 | -
PGCDr: 3-Phospho-D-glycerateNAD+ 2-oxidoreductase | 3-Phospho-D-glycerate + NAD+ ⇌ 3-phosphonatooxypyruvate(3-) + H+ + NADH | cytosol | 1.1.1.95 | HMPREF9238_RS00670 or HMPREF9238_RS06890 or HMPREF9238_RS01615 | -
PSERT: Phosphoserine Transaminase | 3-phosphonatooxypyruvate(3-) + L-glutamate → 2-Oxoglutarate + O-Phospho-L-serine | cytosol | 2.6.1.52 | HMPREF9238_RS06970 | -

Genes: HMPREF9238_RS04750, HMPREF9238_RS04755, HMPREF9238_RS03320, HMPREF9238_RS07285, HMPREF9238_RS02550, HMPREF9238_RS02545, HMPREF9238_RS00670, HMPREF9238_RS06890, HMPREF9238_RS01615, HMPREF9238_RS06970, HMPREF9238_RS02280, HMPREF9238_RS06495